Organism: Kockovaella imperatae. Proteins placed by automatic annotation (unreviewed entries).

Other members. Genes: BD324DRAFT_512747 (A0A1Y1UD48)

Pathway: IMP biosynthesis via salvage pathway (purine metabolism) in Kockovaella imperatae.
